Various types of N-glycan biosynthesis in Physcomitrella patens subsp. patens
Subsystem of Path2Models BMID000000140910, a genome-scale metabolic model of Physcomitrella patens subsp. patens. It holds 15 reactions and 25 genes.
The model assigns no subsystems; reactions are grouped by the KEGG pathway of their KEGG reaction, so a group may be only a fragment of its pathway. Arrows are two-way because the pipeline did not curate directions.

- UDP + MNXM4136 <-> UDP-N-acetyl-alpha-D-glucosamine(2-) + MNXM7900 in the intracellular. MNXR59986_i (EC 2.4.1.143), encoded by PHYPADRAFT_113818 or PHYPADRAFT_226628.
- 2 H2O + MNXM9313 <-> 2 D-mannopyranose + MNXM7900 in the intracellular. R05984_c (EC 3.2.1.114), encoded by PHYPADRAFT_159159.
- 4 H2O + MNXM6479 <-> 4 D-mannopyranose + MNXM9328 in the intracellular. R05982_c (EC 3.2.1.113), encoded by PHYPADRAFT_199803 or PHYPADRAFT_210011 or PHYPADRAFT_67790.
- UDP + MNXM9313 <-> UDP-N-acetyl-alpha-D-glucosamine(2-) + MNXM9328 in the intracellular. R05983_c (EC 2.4.1.101), encoded by PHYPADRAFT_214349.
- H(+) + UDP + N,N'-Diacetylchitobiosyldiphosphodolichol <-> UDP-N-acetyl-alpha-D-glucosamine(2-) + N-Acetyl-D-glucosaminyldiphosphodolichol in the intracellular. UDP-N-acetyl-D-glucosamine:N-acetyl-D-glucosaminyl diphosphodolichol N-acetyl-D-glucosaminyltransferase (EC 2.4.1.141), encoded by PHYPADRAFT_142865 or PHYPADRAFT_145686.
- H2O + MNXM6479 <-> D-mannopyranose + MNXM7899 in the intracellular. alpha 1,2-mannosyloligosaccharide alpha-D-mannohydrolase (EC 3.2.1.113), encoded by PHYPADRAFT_199803 or PHYPADRAFT_210011 or PHYPADRAFT_67790.
- Dolichyl diphosphate + MNXM9288 <-> Protein asparagine + MNXM9308 in the intracellular. R05976_c (EC 2.4.99.18), encoded by PHYPADRAFT_186785 or PHYPADRAFT_200115 or PHYPADRAFT_109110 or PHYPADRAFT_118668 or PHYPADRAFT_123403 or PHYPADRAFT_227891 or PHYPADRAFT_234790 or PHYPADRAFT_60432 or PHYPADRAFT_6306 or PHYPADRAFT_74146.
- Dolichyl phosphate + MNXM9273 <-> Dolichyl phosphate D-mannose + MNXM9265 in the intracellular. MNXR36298_i (EC 2.4.1.260), encoded by PHYPADRAFT_206317.
- Dolichyl phosphate + MNXM9262 <-> Dolichyl phosphate D-mannose + (alpha-D-Mannosyl)4-beta-D-mannosyl-diacetylchitobiosyldiphosphodolichol in the intracellular. R06258_c (EC 2.4.1.258), encoded by PHYPADRAFT_13871.
- Dolichyl phosphate D-mannose + MNXM9273 <-> (alpha-D-Mannosyl)8-beta-D-mannosyl-diacetylchitobiosyldiphosphodolichol + Dolichyl phosphate in the intracellular. R06261_c (EC 2.4.1.261), encoded by PHYPADRAFT_173520.
- GDP-alpha-D-mannose + MNXM9326 <-> GDP(2-) + (alpha-D-Mannosyl)4-beta-D-mannosyl-diacetylchitobiosyldiphosphodolichol in the intracellular. glycosyl transferase family 1 protein (EC 2.4.1.131), encoded by PHYPADRAFT_196599.
- GDP(2-) + alpha-D-Mannosyl-beta-D-mannosyl-diacetylchitobiosyldiphosphodolichol <-> beta-D-Mannosyldiacetylchitobiosyldiphosphodolichol + GDP-alpha-D-mannose in the intracellular. GDPmannose:glycolipid 1,3-alpha-D-mannosyltransferase (EC 2.4.1.132), encoded by PHYPADRAFT_222991.
- GDP(2-) + beta-D-Mannosyldiacetylchitobiosyldiphosphodolichol <-> N,N'-Diacetylchitobiosyldiphosphodolichol + GDP-alpha-D-mannose in the intracellular. GDPmannose:chitobiosyldiphosphodolichol beta-D-mannosyltransferase (EC 2.4.1.142), encoded by PHYPADRAFT_50684.
- GDP-alpha-D-mannose + MNXM9296 <-> GDP(2-) + MNXM9326 in the intracellular. GDP-mannose:glycolipid 1,2-alpha-D-mannosyltransferase (EC 2.4.1.131), encoded by PHYPADRAFT_196599.
- GDP(2-) + MNXM9296 <-> alpha-D-Mannosyl-beta-D-mannosyl-diacetylchitobiosyldiphosphodolichol + GDP-alpha-D-mannose in the intracellular. GDP-D-mannose:D-Man-alpha-(1->3)-D-Man-beta-(1->4)-D-GlcNAc-beta-(1->4)-D-GlcNAc-diphosphodolichol alpha-6-mannosyltransferase (EC 2.4.1.257), encoded by PHYPADRAFT_222991.